A KEGG organism pathway
Organism: Cytobacillus solani (Prokaryotes > Bacteria > Bacilli > Cytobacillus)
Genes are placed on KEGG's reference pathway by orthology. The organism may not use every step.
Only part of this genome's gene assignments is listed here.

Reaction sequence 1:
1. L-Glutamyl-tRNA(Glu) => (S)-4-Amino-5-oxopentanoate. L-Glutamyl-tRNA(Glu) + NADPH + H+ <=> (S)-4-Amino-5-oxopentanoate + tRNA(Glu) + NADP+ (R04109, EC 1.2.1.70). Catalysed by glutamyl-tRNA reductase: hemA (LIS82_20375).
2. (S)-4-Amino-5-oxopentanoate => 5-Aminolevulinate. 5-Aminolevulinate <=> (S)-4-Amino-5-oxopentanoate (R02272, EC 5.4.3.8). Catalysed by glutamate-1-semialdehyde 2,1-aminomutase: LIS82_05535, hemL (LIS82_11810), hemL (LIS82_20350), hemL (LIS82_27005).
3. 5-Aminolevulinate => Porphobilinogen. 2 5-Aminolevulinate <=> Porphobilinogen + 2 H2O (R00036, EC 4.2.1.24). Catalysed by porphobilinogen synthase: hemB (LIS82_20355).
4. Porphobilinogen => Hydroxymethylbilane. 4 Porphobilinogen + H2O <=> Hydroxymethylbilane + 4 Ammonia (R00084, EC 2.5.1.61). Catalysed by hydroxymethylbilane synthase: hemC (LIS82_20365).
5. Hydroxymethylbilane => Uroporphyrinogen III. Hydroxymethylbilane <=> Uroporphyrinogen III + H2O (R03165, EC 4.2.1.75). Catalysed by uroporphyrinogen-III synthase: LIS82_20360.
6. Uroporphyrinogen III => Coproporphyrinogen III. Uroporphyrinogen III <=> Coproporphyrinogen III + 4 CO2 (R03197, EC 4.1.1.37). Catalysed by uroporphyrinogen decarboxylase: hemE (LIS82_08575).
7. Coproporphyrinogen III => Coproporphyrin III. Coproporphyrinogen III + 3 Oxygen <=> Coproporphyrin III + 3 Hydrogen peroxide (R04178, EC 1.3.3.15). Catalysed by protoporphyrinogen/coproporphyrinogen III oxidase: hemG (LIS82_05325), hemY (LIS82_08585).
8. Coproporphyrin III => Fe-coproporphyrin III. Fe-coproporphyrin III + 2 H+ <=> Coproporphyrin III + Fe2+ (R11329, EC 4.99.1.9). Catalysed by protoporphyrin/coproporphyrin ferrochelatase: hemH (LIS82_08580).
9. Fe-coproporphyrin III => Heme. Fe-coproporphyrin III + 2 Hydrogen peroxide <=> Heme + 2 CO2 + 4 H2O (R11522, EC 1.3.98.5). Catalysed by hydrogen peroxide-dependent heme synthase: LIS82_25520.

Reaction sequence 2 (genes listed for only part of it):
1. L-Glutamate => L-Glutamyl-tRNA(Glu). Reaction R05578.
2. L-Glutamyl-tRNA(Glu) => (S)-4-Amino-5-oxopentanoate. Reaction R04109 (hemA), as in step 1 of reaction sequence 1.
3. (S)-4-Amino-5-oxopentanoate => 5-Aminolevulinate. Reaction R02272 (LIS82_05535, hemL), as in step 2 of reaction sequence 1.
4. 5-Aminolevulinate => Porphobilinogen. Reaction R00036 (hemB), as in step 3 of reaction sequence 1.
5. Porphobilinogen => Hydroxymethylbilane. Reaction R00084 (hemC), as in step 4 of reaction sequence 1.
6. Hydroxymethylbilane => Uroporphyrinogen III. Reaction R03165 (LIS82_20360), as in step 5 of reaction sequence 1.
7. Uroporphyrinogen III => Coproporphyrinogen III. Reaction R03197 (hemE), as in step 6 of reaction sequence 1.
8. Coproporphyrinogen III => Protoporphyrinogen IX. Coproporphyrinogen III + 2 S-Adenosyl-L-methionine <=> Protoporphyrinogen IX + 2 CO2 + 2 L-Methionine + 2 5'-Deoxyadenosine (R06895, EC 1.3.98.3). Catalysed by oxygen-independent coproporphyrinogen III oxidase: LIS82_08415, hemW (LIS82_19700).
9. Protoporphyrinogen IX => Protoporphyrin. Protoporphyrinogen IX + 3 Oxygen <=> Protoporphyrin + 3 Hydrogen peroxide (R03222, EC 1.3.3.4). Catalysed by protoporphyrinogen/coproporphyrinogen III oxidase: hemG, hemY.
10. Protoporphyrin => Heme. Protoporphyrin + Fe2+ <=> Heme + 2 H+ (R00310, EC 4.98.1.1). Catalysed by protoporphyrin/coproporphyrin ferrochelatase: hemH.

Further reactions:
* Cobyrinate => Cob(II)yrinate a,c diamide. Cobyrinate + 2 L-Glutamine + 2 ATP + 2 H2O <=> Cob(II)yrinate a,c diamide + 2 L-Glutamate + 2 ADP + 2 Orthophosphate (R05815, EC 6.3.5.11). Catalysed by cobyrinic acid a,c-diamide synthase: LIS82_03470.
* Hydrogenobyrinate => Hydrogenobyrinate a,c diamide. Hydrogenobyrinate + 2 L-Glutamine + 2 ATP + 2 H2O <=> Hydrogenobyrinate a,c diamide + 2 Orthophosphate + 2 L-Glutamate + 2 ADP (R05224, EC 6.3.5.9). Catalysed by cobyrinic acid a,c-diamide synthase: LIS82_03470.
* Cob(II)yrinate a,c diamide => Adenosyl cobyrinate a,c diamide. 2 ATP + 2 Cob(II)yrinate a,c diamide + [Reduced NADPH---hemoprotein reductase] <=> 2 Triphosphate + 2 Adenosyl cobyrinate a,c diamide + [Oxidized NADPH---hemoprotein reductase] (R12184, EC 2.5.1.17). Catalysed by cob(I)alamin adenosyltransferase: LIS82_02625; cob(I)alamin adenosyltransferase: LIS82_03460.
* Adenosyl cobyrinate a,c diamide => Adenosyl cobyrinate hexaamide. Adenosyl cobyrinate a,c diamide + 4 L-Glutamine + 4 ATP + 4 H2O <=> Adenosyl cobyrinate hexaamide + 4 L-Glutamate + 4 Orthophosphate + 4 ADP (R05225, EC 6.3.5.10). Catalysed by adenosylcobyric acid synthase: LIS82_02605.
* Adenosyl cobyrinate hexaamide => Adenosyl cobinamide. ATP + Adenosyl cobyrinate hexaamide + (R)-1-Aminopropan-2-ol <=> ADP + Orthophosphate + Adenosyl cobinamide (R07302, EC 6.3.1.10). Catalysed by adenosylcobinamide-phosphate synthase: cbiB (LIS82_02590).
* Adenosyl cobyrinate hexaamide => Adenosyl cobinamide phosphate. Adenosyl cobyrinate hexaamide + D-1-Aminopropan-2-ol O-phosphate + ATP <=> Adenosyl cobinamide phosphate + ADP + Orthophosphate (R06529, EC 6.3.1.10). Catalysed by adenosylcobinamide-phosphate synthase: cbiB.
* Fe-coproporphyrin III => Heme. Fe-coproporphyrin III + 2 S-Adenosyl-L-methionine <=> Heme + 2 CO2 + 2 5'-Deoxyadenosine + 2 L-Methionine (R12002, EC 1.3.98.6). Catalysed by AdoMet-dependent heme synthase: LIS82_05000, LIS82_09210.
* Cob(I)yrinate a,c diamide => Adenosyl cobyrinate a,c diamide. Cob(I)yrinate a,c diamide + ATP <=> Adenosyl cobyrinate a,c diamide + Triphosphate (R05220, EC 2.5.1.17). Catalysed by cob(I)alamin adenosyltransferase: LIS82_02625; cob(I)alamin adenosyltransferase: LIS82_03460.
* Uroporphyrinogen I => Coproporphyrinogen I. Uroporphyrinogen I <=> Coproporphyrinogen I + 4 CO2 (R04972, EC 4.1.1.37). Catalysed by uroporphyrinogen decarboxylase: hemE.
* Protoporphyrin => Magnesium protoporphyrin. ATP + Protoporphyrin + Magnesium cation + H2O <=> ADP + Orthophosphate + Magnesium protoporphyrin + 2 H+ (R03877, EC 6.6.1.1). Catalysed by magnesium chelatase subunit D: LIS82_17425; magnesium chelatase subunit I: LIS82_17435.
* Heme => Heme O. Heme + H2O + trans,trans-Farnesyl diphosphate <=> Heme O + Diphosphate (R07411, EC 2.5.1.141). Catalysed by heme o synthase: cyoE (LIS82_05315), cyoE (LIS82_10555).
* Heme O => Heme A. Heme O + H2O + 2 Acceptor <=> Heme A + 2 Reduced acceptor (R07412, EC 1.17.99.9). Catalysed by heme a synthase: LIS82_10550.
* Heme => 5-Oxo-delta-bilirubin + Fe2+. Heme + 5 Reduced acceptor + 4 Oxygen <=> 5-Oxo-delta-bilirubin + Fe2+ + Formaldehyde + 5 Acceptor + 4 H2O (R10468, EC 1.14.99.48). Catalysed by heme oxygenase (staphylobilin-producing): LIS82_19825.
* Cob(I)alamin => Cobamide coenzyme. ATP + Cob(I)alamin <=> Triphosphate + Cobamide coenzyme (R01492, EC 2.5.1.17). Catalysed by cob(I)alamin adenosyltransferase: LIS82_02625; cob(I)alamin adenosyltransferase: LIS82_03460.
* Cobinamide => Adenosyl cobinamide. ATP + Cobinamide <=> Triphosphate + Adenosyl cobinamide (R07268, EC 2.5.1.17). Catalysed by cob(I)alamin adenosyltransferase: LIS82_02625; cob(I)alamin adenosyltransferase: LIS82_03460.

This pathway is Porphyrin metabolism - Cytobacillus solani.
KEGG pathway csoa00860
Class: Metabolism > Metabolism of cofactors and vitamins

Modules complete in this genome:
* Heme biosynthesis, bacteria, glutamyl-tRNA => coproporphyrin III => heme (M00926)
